Nucleotide metabolism > purines > catabolism > S-allantoin synthase (TTL)
Beta vulgaris, MapMan bin assignment (PLAZA 5.0)

Identifier: 6.1.5.6
Parent bin: Nucleotide metabolism > purines > catabolism

Genes assigned to this bin (1):
- EL10Ac1g00692
